AMP biosynthesis via de novo pathway in Citrobacter telavivensis

Class: Purine metabolism. Proteins placed by automatic annotation (unreviewed entries).

Sub-pathway: AMP from IMP
Step 1 of 2: adenylosuccinate synthase (EC 6.3.4.4). Genes: purA (GBB84_17575, A0A6L5EB53)
  IMP + L-aspartate + GTP = N(6)-(1,2-dicarboxyethyl)-AMP + GDP + phosphate + 2 H(+) [RHEA:15753]
Step 2 of 2: adenylosuccinate lyase (EC 4.3.2.2). Genes: purB (GBB84_08025, A0A6L5E5T5)
  (2S)-2-[5-amino-1-(5-phospho-beta-D-ribosyl)imidazole-4-carboxamido]succinate = 5-amino-1-(5-phospho-beta-D-ribosyl)imidazole-4-carboxamide + fumarate [RHEA:23920]
  N(6)-(1,2-dicarboxyethyl)-AMP = fumarate + AMP [RHEA:16853]
